Riboflavin biosynthesis in Pseudomonas bijieensis

Class: Cofactor biosynthesis. Proteins placed by automatic annotation (unreviewed entries).

Sub-pathway: 2-hydroxy-3-oxobutyl phosphate from D-ribulose 5-phosphate
Step 1 of 1: 3,4-dihydroxy-2-butanone-4-phosphate synthase (EC 4.1.99.12). Genes: ribB (GN234_04385, A0A6N1C7D5), ribB (GN234_21690, A0A6N1CHN5)
  D-ribulose 5-phosphate = (2S)-2-hydroxy-3-oxobutyl phosphate + formate + H(+) [RHEA:18457]

Sub-pathway: 5-amino-6-(D-ribitylamino)uracil from GTP
Step 1 of 4: GTP cyclohydrolase II (EC 3.5.4.25). Genes: ribA (GN234_21720, A0A6N1CIC2)
  GTP + 4 H2O = 2,5-diamino-6-hydroxy-4-(5-phosphoribosylamino)-pyrimidine + formate + 2 phosphate + 3 H(+) [RHEA:23704]
Step 2 of 4: diaminohydroxyphosphoribosylaminopyrimidine deaminase (EC 3.5.4.26); 5-amino-6-(5-phosphoribosylamino)uracil reductase (EC 1.1.1.193). Genes: ribD (GN234_21680, A0A6N1CJ40)
  2,5-diamino-6-hydroxy-4-(5-phosphoribosylamino)-pyrimidine + H2O + H(+) = 5-amino-6-(5-phospho-D-ribosylamino)uracil + NH4(+) [RHEA:21868]
  5-amino-6-(5-phospho-D-ribitylamino)uracil + NADP(+) = 5-amino-6-(5-phospho-D-ribosylamino)uracil + NADPH + H(+) [RHEA:17845]

Sub-pathway: riboflavin from 2-hydroxy-3-oxobutyl phosphate and 5-amino-6-(D-ribitylamino)uracil
Step 1 of 2: 6,7-dimethyl-8-ribityllumazine synthase (EC 2.5.1.78). Genes: ribE (GN234_21695, A0A6N1CGA7), ribH (GN234_25405, A0A6N1CU07)
  (2S)-2-hydroxy-3-oxobutyl phosphate + 5-amino-6-(D-ribitylamino)uracil = 6,7-dimethyl-8-(1-D-ribityl)lumazine + phosphate + 2 H2O + H(+) [RHEA:26152]

Not placed at a step:
Other members. Genes: GN234_26630 (A0A6N1CKF5)
